MapMan bin: Protein modification > lipidation > glycophosphatidylinositol (GPI) anchor addition > GPI pre-assembly > mannosyltransferase-I complex > stabilizing component PIG-X
Species: Miscanthus sinensis
Database: MapMan bin assignment (PLAZA 5.0)
Identifier: 18.3.4.1.3.2
Parent bin: Protein modification > lipidation > glycophosphatidylinositol (GPI) anchor addition > GPI pre-assembly > mannosyltransferase-I complex

Genes assigned to this bin (2):
- Misin14G144700
- Misin15G163800
